misc > short chain dehydrogenase/reductase (SDR);nucleotide metabolism
Chlamydomonas reinhardtii, MapMan bin assignment (MapMan 3, JGI v5.5)

Parent bin: "misc
Child terms with annotated genes: misc > short chain dehydrogenase/reductase (SDR);nucleotide metabolism > phosphotransfer and pyrophosphatases (1)

misc > short chain dehydrogenase/reductase (SDR);nucleotide metabolism > phosphotransfer and pyrophosphatases (1):
CHLRE_09g394102v5
